A KEGG organism pathway
Organism: Thermosediminibacter oceani (Prokaryotes > Bacteria > Clostridia > Thermosediminibacter)
The steps and any description are KEGG's general ones. This genome's genes are matched to them by orthology.

## Reactions
* D-Ornithine <=> 5-Amino-2-oxopentanoic acid. D-Ornithine + 2-Oxo acid <=> 5-Amino-2-oxopentanoic acid + D-Amino acid (R02459, EC 2.6.1.21). Catalysed by D-alanine transaminase: Toce_0848.
* D-Ornithine <=> (2R,4S)-2,4-Diaminopentanoate (R02461, EC 5.4.3.5). Catalysed by D-ornithine 4,5-aminomutase subunit beta: Toce_1485; D-ornithine 4,5-aminomutase subunit alpha: Toce_1486.
* (2R,4S)-2,4-Diaminopentanoate <=> 2-Amino-4-oxopentanoic acid. (2R,4S)-2,4-Diaminopentanoate + H2O + NAD+ <=> 2-Amino-4-oxopentanoic acid + Ammonia + NADH + H+ (R04200, EC 1.4.1.12, 1.4.1.26). Catalysed by 2,4-diaminopentanoate dehydrogenase: Toce_1489.
* (2R,4S)-2,4-Diaminopentanoate <=> 2-Amino-4-oxopentanoic acid. (2R,4S)-2,4-Diaminopentanoate + NADP+ + H2O <=> 2-Amino-4-oxopentanoic acid + NADPH + Ammonia + H+ (R04201, EC 1.4.1.12). Catalysed by 2,4-diaminopentanoate dehydrogenase: Toce_1489.
* D-Arginine <=> 5-Guanidino-2-oxopentanoate. D-Arginine + 2-Oxo acid <=> 5-Guanidino-2-oxopentanoate + D-Amino acid (R02924, EC 2.6.1.21). Catalysed by D-alanine transaminase: Toce_0848.
* L-Alanine <=> D-Alanine (R00401, EC 5.1.1.1). Catalysed by alanine racemase: Toce_0289, Toce_1915.
* D-Alanine <=> Pyruvate. D-Alanine + 2-Oxoglutarate <=> Pyruvate + D-Glutamate (R01148, EC 2.6.1.21). Catalysed by D-alanine transaminase: Toce_0848.
* D-Alanine => D-Alanyl-D-alanine. ATP + 2 D-Alanine <=> ADP + Orthophosphate + D-Alanyl-D-alanine (R01150, EC 6.3.2.4). Catalysed by D-alanine-D-alanine ligase: Toce_0210, Toce_0466.
* D-Alanine <=> Pyruvate. D-Amino acid + Pyruvate <=> 2-Oxo acid + D-Alanine (R01344, EC 2.6.1.21). Catalysed by D-alanine transaminase: Toce_0848.
* D-Glutamine => D-Glutamate. D-Glutamine + H2O <=> D-Glutamate + Ammonia (R01579, EC 3.5.1.2). Catalysed by phosphoribosylformylglycinamidine synthase subunit PurQ / glutaminase: Toce_1503.
* D-Glutamate => UDP-N-acetylmuramoyl-L-alanyl-D-glutamate. ATP + UDP-N-acetylmuramoyl-L-alanine + D-Glutamate <=> ADP + Orthophosphate + UDP-N-acetylmuramoyl-L-alanyl-D-glutamate (R02783, EC 6.3.2.9). Catalysed by UDP-N-acetylmuramoylalanine--D-glutamate ligase: Toce_0950.
* L-Glutamate <=> D-Glutamate (R00260, EC 5.1.1.3). Catalysed by glutamate racemase: Toce_2193, Toce_2196.
* L-Ornithine <=> D-Ornithine (R00672, EC 5.1.1.12). Catalysed by ornithine racemase: Toce_1491.
* D-Phenylalanine <=> Phenylpyruvate. D-Phenylalanine + 2-Oxoglutarate <=> Phenylpyruvate + D-Glutamate (R01582, EC 2.6.1.21). Catalysed by D-alanine transaminase: Toce_0848.
* L-Proline <=> D-Proline (R01255, EC 5.1.1.4). Catalysed by proline racemase: Toce_1677.
* D-Proline => 5-Aminopentanoate. 5-Aminopentanoate <=> D-Proline (R02825, EC 1.21.4.1, 1.4.1.12). Catalysed by D-proline reductase (dithiol) PrdA: Toce_1679, Toce_1683; D-proline reductase (dithiol) PrdB: Toce_1681; 2,4-diaminopentanoate dehydrogenase: Toce_1489.
* LL-2,6-Diaminoheptanedioate <=> meso-2,6-Diaminoheptanedioate (R02735, EC 5.1.1.7). Catalysed by diaminopimelate epimerase: Toce_1018.
* meso-2,6-Diaminoheptanedioate => L-Lysine. meso-2,6-Diaminoheptanedioate <=> L-Lysine + CO2 (R00451, EC 4.1.1.20). Catalysed by diaminopimelate decarboxylase: Toce_1137.
* D-Lysine => 6-Amino-2-oxohexanoate. D-Lysine + 2-Oxo acid <=> 6-Amino-2-oxohexanoate + D-Amino acid (R02851, EC 2.6.1.21). Catalysed by D-alanine transaminase: Toce_0848.
* (2R,5S)-2,5-Diaminohexanoate => 2-Amino-5-oxohexanoate. (2R,5S)-2,5-Diaminohexanoate + H2O + NAD+ <=> 2-Amino-5-oxohexanoate + Ammonia + NADH + H+ (R04687, EC 1.4.1.12). Catalysed by 2,4-diaminopentanoate dehydrogenase: Toce_1489.
* (2R,5S)-2,5-Diaminohexanoate => 2-Amino-5-oxohexanoate. (2R,5S)-2,5-Diaminohexanoate + H2O + NADP+ <=> 2-Amino-5-oxohexanoate + Ammonia + NADPH + H+ (R04688, EC 1.4.1.12). Catalysed by 2,4-diaminopentanoate dehydrogenase: Toce_1489.

## Compounds on the reference map, across all species
Pyruvate; L-Glutamate; 2-Oxoglutarate; Oxaloacetate; Glycine; L-Alanine; L-Lysine; L-Aspartate; L-Arginine; L-Glutamine; L-Serine; L-Methionine; L-Ornithine; L-Phenylalanine; Acetaldehyde; L-Cysteine; D-Alanine; Putrescine; L-Histidine; L-Proline; Phenylpyruvate; L-Threonine; D-Glutamate; D-Aspartate; 5-Aminopentanoate; 2,5-Dioxopentanoate; D-Ornithine; N-Acetyl-L-glutamate; LL-2,6-Diaminoheptanedioate; meso-2,6-Diaminoheptanedioate; UDP-N-acetylmuramoyl-L-alanyl-D-glutamate; D-Lysine; D-Serine; D-Proline; D-Arginine; D-Cysteine; D-Glutamine; D-Threonine; D-Methionine; D-Alanyl-D-alanine; 5-Amino-2-oxopentanoic acid; Hydroxyproline; 4-Methylthio-2-oxobutanoic acid; Bacitracin; Cadaverine; D-Lombricine; 5-Oxo-D-proline; D-Phenylalanine; N-Phospho-D-lombricine; 6-Amino-2-oxohexanoate; 2-Amino-4-oxopentanoic acid; cis-4-Hydroxy-D-proline; 1-Pyrroline-2-carboxylate; 5-Guanidino-2-oxopentanoate; 5-D-Glutamyl-D-glutamyl-peptide; (2R,4S)-2,4-Diaminopentanoate; O-D-Alanyl-poly(ribitol phosphate); 1-Pyrroline-4-hydroxy-2-carboxylate; D-Alanyl-alanyl-poly(glycerolphosphate); (2R,5S)-2,5-Diaminohexanoate; N-Acetyl-D-phenylalanine; 2-Amino-5-oxohexanoate; Linatine; 2-Oxo-4-hydroxy-5-aminovalerate; Pyrrole-2-carboxylate; D-Histidine; Staphylopine; (2S)-2-Amino-4-{[(1R)-1-carboxy-2-(1H-imidazol-4-yl)ethyl]amino}butanoate; N-Acetyl-D-glutamate

The pathway described above: D-Amino acid metabolism - Thermosediminibacter oceani
KEGG pathway toc00470
Class: Metabolism > Metabolism of other amino acids

## Related pathways
* Glycolysis / Gluconeogenesis; Citrate cycle (TCA cycle); Alanine, aspartate and glutamate metabolism; Glycine, serine and threonine metabolism; Cysteine and methionine metabolism; Lysine biosynthesis; Lysine degradation; Arginine and proline metabolism; Histidine metabolism; Phenylalanine metabolism; Peptidoglycan biosynthesis; Pyruvate metabolism
